L-methionine biosynthesis via de novo pathway in Calidris pygmaea

Class: Amino-acid biosynthesis. Proteins placed by automatic annotation (unreviewed entries).

Sub-pathway: L-methionine from L-homocysteine (MetH route)
Step 1 of 1: methionine synthase (EC 2.1.1.13). Genes: ENSCPGG00000005775.1 (A0A8C3JHG1)
  (6S)-5-methyl-5,6,7,8-tetrahydrofolate + L-homocysteine = (6S)-5,6,7,8-tetrahydrofolate + L-methionine [RHEA:11172]

Not placed at a step:
Other members. Genes: ENSCPGG00000006135.1 (A0A8C3JGT9)
